MapMan bin: Solute transport > carrier-mediated transport > DMT superfamily > NST-TPT group > phosphometabolite transporter (TPT/PPT/GPT/XPT)
Species: Ceratophyllum demersum
Database: MapMan bin assignment (PLAZA 5.0)
Identifier: 24.2.1.1.1
Parent bin: Solute transport > carrier-mediated transport > DMT superfamily > NST-TPT group

Genes assigned to this bin (7):
CDE01G0822, CDE02G2262, CDE04G2465, CDE10G0226, CDE10G1143, CDE12G0654, CDE12G0842
